DOCK1: predicted functional interactions
Reactome functional interaction network. Organism: Homo sapiens.

- DOCK1 has a predicted functional interaction (classifier score) with CRKL (0.93), CUL1 (0.90), ELMO3 (0.99), GRB2 (0.93), NCK2 (0.92), PRKACA (0.89).